# Platelet activation - Hyaena hyaena (striped hyena)
KEGG pathway hhv04611
Organism: Hyaena hyaena (striped hyena) (Eukaryotes > Animals > Mammals > Carnivora)
Projected from a reference pathway through KEGG orthologs, so not all of it need apply to this organism.
Class: Organismal Systems > Immune system

Platelets play a key and beneficial role for primary hemostasis on the disruption of the integrity of vessel wall. Platelet adhesion and activation at sites of vascular wall injury is initiated by adhesion to adhesive macromolecules, such as collagen and von Willebrand factor (vWF), or by soluble platelet agonists, such as ADP, thrombin, and thromboxane A2. Different receptors are stimulated by various agonists, almost converging in increasing intracellular Ca2+ concentration that stimulate platelet shape change and granule secretion and ultimately induce the "inside-out" signaling process leading to activation of the ligand-binding function of integrin alpha IIb beta 3. Binding of alpha IIb beta 3 to its ligands, mainly fibrinogen, mediates platelet adhesion and aggregation and triggers "outside-in" signaling, resulting in platelet spreading, additional granule secretion, stabilization of platelet adhesion and aggregation, and clot retraction.

## Interactions and regulation (reference wiring, genes placed by orthology)
Thromboxane A2 activates TBXA2R.
TBXA2R activates GNA13 and 120238451 [GNAQ].
GNA13 activates ARHGEF1/ARHGEF12.
ARHGEF1/ARHGEF12 activates RHOA/120249159 [RHOA].
RHOA/120249159 [RHOA] activates ROCK1/ROCK2.
ROCK1/ROCK2 activates PPP1CA group (PPP1CA, PPP1CB, PPP1CC, PPP1R12A) by phosphorylation.
PPP1CA group activates 120234698 [MYL12]/120239085 [MYL12]/120239090 [MYL12] by dephosphorylation.
120238451 [GNAQ] activates PLCB1 group (PLCB1, PLCB4, PLCB2, PLCB3).
PLCB1 group activates D-myo-Inositol 1,4,5-trisphosphate and Diacylglycerol.
D-myo-Inositol 1,4,5-trisphosphate activates ITPR1/ITPR2/ITPR3.
Diacylglycerol activates PRKCZ/PRKCI and RASGRP1/RASGRP2.
RASGRP1/RASGRP2 activates RAP1A/RAP1B.
RASGRP1/RASGRP2 indirectly activates PLA2G4B group (PLA2G4B, PLA2G4E, PLA2G4D, PLA2G4F, PLA2G4A).
RAP1A/RAP1B activates APBB1IP.
APBB1IP activates TLN1/TLN2.
TLN1/TLN2 activates ITGA2B/ITGB3.
ITGA2B/ITGB3 activates GNA13.
ITGA2B/ITGB3 binds FGA/FGB/FGG.
GNA13 activates SRC.
SRC activates ARHGAP35 by phosphorylation.
ARHGAP35 inhibits RHOA/120249159 [RHOA].
PLA2G4B group activates Arachidonate.
PRKCZ/PRKCI activates RAP1A/RAP1B.
F2 activates F2R/F2RL3.
F2R/F2RL3 activates GNA13 and 120238451 [GNAQ].
ATP activates P2RX1.
STIM1 indirectly activates ORAI1.
ADP activates P2RX1, P2RY1 and P2RY12.
P2RY1 activates 120238451 [GNAQ].
P2RY12 activates GNAI2/GNAI3/GNAI1.
GNAI2/GNAI3/GNAI1 activates PIK3CG/PIK3R5/PIK3R6.
GNAI2/GNAI3/GNAI1 inhibits ADCY1 group (ADCY1, ADCY2, ADCY3, ADCY4, ADCY5, ADCY6, ADCY7, ADCY8, ADCY9).
ADCY1 group activates 3',5'-Cyclic AMP.
3',5'-Cyclic AMP inhibits ITPR1/ITPR2/ITPR3.
3',5'-Cyclic AMP activates PRKACB/PRKACA.
PRKACB/PRKACA activates VASP by phosphorylation.
VASP activates ACTB/ACTG1.
ACTB/ACTG1 activates ITGA2B/ITGB3.
Calcium cation activates MYLK2 group (MYLK2, MYLK, MYLK3, MYLK4) and RASGRP1/RASGRP2.
MYLK2 group activates 120234698 [MYL12]/120239085 [MYL12]/120239090 [MYL12] by phosphorylation.
FERMT3 activates ITGA2B/ITGB3.
COL1A1/COL1A2/COL3A1 activates GP6 and ITGA2/ITGB1.
GP6 binds LYN, FYN and FCER1G.
FCER1G binds SYK.
FCER1G activates PIK3CB group (PIK3CB, PIK3CD, PIK3CA, PIK3R1, PIK3R2, 120247089 [PIK3R1_2_3]).
PIK3CB group indirectly activates the complex of LCP2 + BTK + PLCG2 and AKT3/AKT2/AKT1.
AKT3/AKT2/AKT1 activates NOS3 by phosphorylation.
NOS3 activates Nitric oxide.
Nitric oxide activates GUCY1A1 group (GUCY1A1, GUCY1A2, GUCY1B1, 120234311 [GUCY1B]).
GUCY1A1 group activates 3',5'-Cyclic GMP.
3',5'-Cyclic GMP activates PRKG1/PRKG2.
PRKG1/PRKG2 activates MAPK14 group (MAPK14, MAPK13, MAPK12, MAPK11).
MAPK14 group activates MAPK1/MAPK3.
MAPK1/MAPK3 indirectly activates PLA2G4B group.
FYN activates FCER1G by phosphorylation.
LYN activates FCER1G by phosphorylation.
ITGA2/ITGB1 activates PIK3CB group.
Prostaglandin I2 activates PTGIR.
PTGIR activates GNAS/120234860 [GNAS].
GNAS/120234860 [GNAS] activates ADCY1 group.
Phosphatidylinositol-3,4,5-trisphosphate activates RASGRP1/RASGRP2 and AKT3/AKT2/AKT1.
SYK activates PLCG2.
PLCG2 activates D-myo-Inositol 1,4,5-trisphosphate and Diacylglycerol.
ADAMTS13 inhibits VWF.
VWF activates the complex of 120246860 [GP1BA] + GP1BB + GP9 + GP5.
The complex of 120246860 [GP1BA] + GP1BB + GP9 + GP5 binds LYN.
The complex of 120246860 [GP1BA] + GP1BB + GP9 + GP5 activates PIK3CB group.
PTGS1 activates Prostaglandin H2 and Prostaglandin G2.
TBXAS1 activates Thromboxane A2.

## Genes
PTGS1 (120226939): prostaglandin G/H synthase 1 [K00509; EC 1.14.99.1]
MYLK2 (120235452): myosin light chain kinase 2, skeletal/cardiac muscle [K00907; EC 2.7.11.18]
MYLK (120237364): myosin light chain kinase, smooth muscle isoform X1 [K00907; EC 2.7.11.18]
MYLK3 (120238194): myosin light chain kinase 3 isoform X1 [K00907; EC 2.7.11.18]
MYLK4 (120241448): myosin light chain kinase family member 4 [K00907; EC 2.7.11.18]
PIK3CB (120220979): phosphatidylinositol 4,5-bisphosphate 3-kinase catalytic subunit beta isoform [K00922; EC 2.7.1.153]
PIK3CD (120233608): phosphatidylinositol 4,5-bisphosphate 3-kinase catalytic subunit delta isoform isoform X1 [K00922; EC 2.7.1.153]
PIK3CA (120246696): phosphatidylinositol 4,5-bisphosphate 3-kinase catalytic subunit alpha isoform [K00922; EC 2.7.1.153]
F2 (120228398): prothrombin [K01313; EC 3.4.21.5]
TBXAS1 (120233009): thromboxane-A synthase [K01832; EC 5.3.99.5]
PIK3R1 (120219997): phosphatidylinositol 3-kinase regulatory subunit alpha isoform X1 [K02649]
PIK3R2 (120239233): phosphatidylinositol 3-kinase regulatory subunit beta [K02649]
120247089: phosphoinositide-3-kinase regulatory subunit alpha/beta/delta [K02649]
VWF (120221153): von Willebrand factor [K03900]
FGA (120221621): fibrinogen alpha chain [K03903]
FGB (120221622): fibrinogen beta chain [K03904]
FGG (120221628): fibrinogen gamma chain [K03905]
F2R (120240736): proteinase-activated receptor 1 [K03914]
F2RL3 (120239235): LOW QUALITY PROTEIN: proteinase-activated receptor 4 [K04236]
PTGIR (120240412): prostacyclin receptor [K04263]
TBXA2R (120242101): thromboxane A2 receptor isoform X1 [K04264]
P2RY1 (120223100): P2Y purinoceptor 1 [K04270]
P2RY12 (120237620): P2Y purinoceptor 12 [K04298]
PRKACB (120241649): cAMP-dependent protein kinase catalytic subunit beta isoform X1 [K04345; EC 2.7.11.11]
PRKACA (120245321): cAMP-dependent protein kinase catalytic subunit alpha isoform X1 [K04345; EC 2.7.11.11]
RASGRP1 (120224815): RAS guanyl-releasing protein 1 isoform X1 [K04350]
RAP1A (120247125): ras-related protein Rap-1A [K04353]
MAPK1 (120238830): mitogen-activated protein kinase 1 isoform X1 [K04371; EC 2.7.11.24]
MAPK3 (120242212): mitogen-activated protein kinase 3 isoform X1 [K04371; EC 2.7.11.24]
MAPK14 (120233796): mitogen-activated protein kinase 14 isoform X1 [K04441; EC 2.7.11.24]
MAPK13 (120233829): mitogen-activated protein kinase 13 [K04441; EC 2.7.11.24]
MAPK12 (120234701): mitogen-activated protein kinase 12 [K04441; EC 2.7.11.24]
MAPK11 (120235253): mitogen-activated protein kinase 11 [K04441; EC 2.7.11.24]
AKT3 (120235277): RAC-gamma serine/threonine-protein kinase [K04456; EC 2.7.11.1]
AKT2 (120244696): RAC-beta serine/threonine-protein kinase [K04456; EC 2.7.11.1]
AKT1 (120247774): RAC-alpha serine/threonine-protein kinase [K04456; EC 2.7.11.1]
RHOA (120229394): transforming protein RhoA [K04513]
120249159: transforming protein RhoA-like [K04513]
ROCK1 (120220661): rho-associated protein kinase 1 isoform X1 [K04514; EC 2.7.11.39]
GNAI2 (120229291): guanine nucleotide-binding protein G(i) subunit alpha-2 [K04630]
GNAI3 (120244506): guanine nucleotide-binding protein G(i) subunit alpha [K04630]
GNAI1 (120245414): guanine nucleotide-binding protein G(i) subunit alpha-1 [K04630]
GNAS (120234858): guanine nucleotide-binding protein G(s) subunit alpha isoforms XLas isoform X1 [K04632]
120234860: neuroendocrine secretory protein 55 [K04632]
120238451: guanine nucleotide-binding protein G(q) subunit alpha [K04634]
GNA13 (120230247): guanine nucleotide-binding protein subunit alpha-13 [K04639]
ITPR1 (120237135): inositol 1,4,5-trisphosphate receptor type 1 isoform X1 [K04958]
ITPR2 (120237482): inositol 1,4,5-trisphosphate receptor type 2 isoform X1 [K04959]
ITPR3 (120238181): inositol 1,4,5-trisphosphate receptor type 3 isoform X1 [K04960]
P2RX1 (120224764): P2X purinoceptor 1 isoform X1 [K05215]
ACTB (120228024): actin, cytoplasmic 1 [K05692]
ACTG1 (120228303): actin, cytoplasmic 2 [K05692]
FYN (120245246): tyrosine-protein kinase Fyn isoform X1 [K05703; EC 2.7.10.2]
SRC (120228611): proto-oncogene tyrosine-protein kinase Src [K05704; EC 2.7.10.2]
ITGB1 (120222633): integrin beta-1 [K05719]
ARHGAP35 (120241560): rho GTPase-activating protein 35 [K05732]
LYN (120222462): tyrosine-protein kinase Lyn isoform X1 [K05854; EC 2.7.10.2]
SYK (120237950): tyrosine-protein kinase SYK isoform X1 [K05855; EC 2.7.10.2]
PLCB1 (120226357): 1-phosphatidylinositol 4,5-bisphosphate phosphodiesterase beta-1 [K05858; EC 3.1.4.11]
PLCB4 (120226638): 1-phosphatidylinositol 4,5-bisphosphate phosphodiesterase beta-4 isoform X1 [K05858; EC 3.1.4.11]
PLCB2 (120232253): 1-phosphatidylinositol 4,5-bisphosphate phosphodiesterase beta-2 [K05858; EC 3.1.4.11]
PLCB3 (120240178): 1-phosphatidylinositol 4,5-bisphosphate phosphodiesterase beta-3 [K05858; EC 3.1.4.11]
PLCG2 (120228197): 1-phosphatidylinositol 4,5-bisphosphate phosphodiesterase gamma-2 [K05859; EC 3.1.4.11]
PRKCI (120234619): protein kinase C iota type isoform X1 [K06069; EC 2.7.11.13]
COL1A1 (120229071): collagen alpha-1(I) chain [K06236]
COL1A2 (120234406): collagen alpha-2(I) chain [K06236]
GP5 (120230688): platelet glycoprotein V [K06260]
120246860: platelet glycoprotein Ib alpha chain [K06261]
GP1BB (120238839): platelet glycoprotein Ib beta chain [K06262]
GP9 (120242703): platelet glycoprotein IX [K06263]
GP6 (120239736): platelet glycoprotein VI [K06264]
PPP1CA (120233909): serine/threonine-protein phosphatase PP1-alpha catalytic subunit [K06269; EC 3.1.3.16]
PPP1CB (120235890): serine/threonine-protein phosphatase PP1-beta catalytic subunit isoform X1 [K06269; EC 3.1.3.16]
PPP1CC (120239251): serine/threonine-protein phosphatase PP1-gamma catalytic subunit [K06269; EC 3.1.3.16]
PPP1R12A (120233963): protein phosphatase 1 regulatory subunit 12A isoform X1 [K06270]
TLN1 (120221286): talin-1 isoform X1 [K06271]
TLN2 (120221524): talin-2 isoform X1 [K06271]
VASP (120241826): vasodilator-stimulated phosphoprotein isoform X1 [K06274]
ITGA2B (120222277): integrin alpha-IIb [K06476]
ITGA2 (120248043): integrin alpha-2 isoform X1 [K06481]
ITGB3 (120244266): integrin beta-3 isoform X1 [K06493]
LCP2 (120234079): lymphocyte cytosolic protein 2 isoform X1 [K07361]
BTK (120220893): tyrosine-protein kinase BTK isoform X1 [K07370; EC 2.7.10.2]
PRKG1 (120235955): cGMP-dependent protein kinase 1 [K07376; EC 2.7.11.12]
ARHGEF12 (120229970): rho guanine nucleotide exchange factor 12 isoform X1 [K07532]
RAP1B (120240794): ras-related protein Rap-1b [K07836]
FCER1G (120241422): high affinity immunoglobulin epsilon receptor subunit gamma [K07983]
ADCY1 (120238897): adenylate cyclase type 1 [K08041; EC 4.6.1.1]
ADCY2 (120225093): adenylate cyclase type 2 [K08042; EC 4.6.1.1]
ADCY3 (120235801): LOW QUALITY PROTEIN: adenylate cyclase type 3 [K08043; EC 4.6.1.1]
ADCY4 (120247005): adenylate cyclase type 4 [K08044; EC 4.6.1.1]
ADCY5 (120237362): adenylate cyclase type 5 isoform X1 [K08045; EC 4.6.1.1]
ADCY6 (120223032): adenylate cyclase type 6 isoform X1 [K08046; EC 4.6.1.1]
ADCY7 (120238226): adenylate cyclase type 7 isoform X1 [K08047; EC 4.6.1.1]
ADCY8 (120221853): adenylate cyclase type 8 [K08048; EC 4.6.1.1]
ADCY9 (120236476): adenylate cyclase type 9 [K08049; EC 4.6.1.1]
SNAP23 (120232201): synaptosomal-associated protein 23 isoform X1 [K08508]
VAMP8 (120220492): vesicle-associated membrane protein 8 [K08512]
ADAMTS13 (120247311): A disintegrin and metalloproteinase with thrombospondin motifs 13 [K08627; EC 3.4.24.87]
GUCY1A1 (120221373): guanylate cyclase soluble subunit alpha [K12318; EC 4.6.1.2]
GUCY1A2 (120244223): guanylate cyclase soluble subunit alpha [K12318; EC 4.6.1.2]
GUCY1B1 (120221378): guanylate cyclase soluble subunit beta [K12319; EC 4.6.1.2]
120234311: guanylate cyclase soluble subunit beta [K12319; EC 4.6.1.2]
ARHGEF1 (120241163): rho guanine nucleotide exchange factor 1 isoform X1 [K12330]
RASGRP2 (120240123): RAS guanyl-releasing protein 2 isoform X1 [K12361]
120234698: myosin regulatory light polypeptide 9-like [K12757]
120239085: myosin regulatory light polypeptide 9-like [K12757]
120239090: myosin regulatory light chain 12B [K12757]
NOS3 (120230927): nitric oxide synthase, endothelial isoform X1 [K13242; EC 1.14.13.39]
ORAI1 (120242940): calcium release-activated calcium channel protein 1 [K16056]
STIM1 (120245122): stromal interaction molecule 1 isoform X1 [K16059]
PLA2G4B (120232221): cytosolic phospholipase A2 beta isoform X1 [K16342; EC 3.1.1.4]
PLA2G4E (120232262): cytosolic phospholipase A2 epsilon [K16342; EC 3.1.1.4]
PLA2G4D (120232263): cytosolic phospholipase A2 delta [K16342; EC 3.1.1.4]
PLA2G4F (120232300): cytosolic phospholipase A2 zeta [K16342; EC 3.1.1.4]
PLA2G4A (120248736): cytosolic phospholipase A2 isoform X1 [K16342; EC 3.1.1.4]
FERMT3 (120240210): fermitin family homolog 3 [K17084]
ROCK2 (120231144): rho-associated protein kinase 2 [K17388; EC 2.7.11.39]
APBB1IP (120222614): amyloid beta A4 precursor protein-binding family B member 1-interacting protein [K17704]
PRKCZ (120242512): protein kinase C zeta type [K18952; EC 2.7.11.13]
PRKG2 (120222860): cGMP-dependent protein kinase 2 [K19477; EC 2.7.11.12]
COL3A1 (120241465): collagen alpha-1(III) chain [K19720]
PIK3CG (120241845): phosphatidylinositol 4,5-bisphosphate 3-kinase catalytic subunit gamma isoform [K21289; EC 2.7.1.153]
PIK3R5 (120231403): phosphoinositide 3-kinase regulatory subunit 5 isoform X1 [K21290]
PIK3R6 (120231484): phosphoinositide 3-kinase regulatory subunit 6 [K21290]
